A KEGG organism pathway
Organism: Methanogenium organophilum (Prokaryotes > Archaea > Methanobacteriota > Methanogenium)
Genes are placed on KEGG's reference pathway by orthology. The organism may not use every step.

[Genes]
- OU421_01600: 23S ribosomal RNA [K01980]
- OU421_06570: 23S ribosomal RNA [K01980]
- OU421_12970: 23S ribosomal RNA [K01980]
- OU421_03150: 30S ribosomal protein S4e [K02987]
- OU421_04420: 30S ribosomal protein S6e [K02991]
- OU421_04435: 30S ribosomal protein S8e [K02995]
- OU421_10690: 30S ribosomal protein S17e [K02962]
- OU421_09840: 30S ribosomal protein S19e [K02966]
- OU421_07720: 30S ribosomal protein S24e [K02974]
- OU421_10155: 30S ribosomal protein S27e [K02978]
- OU421_07725: 30S ribosomal protein S27ae [K02977]
- OU421_09145: 30S ribosomal protein S28e [K02979]
- rpsB (OU421_12795): 30S ribosomal protein S2 [K02967]
- OU421_03180: 30S ribosomal protein S3 [K02982]
- OU421_12845: 30S ribosomal protein S4 [K02986]
- OU421_03110: 30S ribosomal protein S5 [K02988]
- OU421_07515: 30S ribosomal protein S7 [K02992]
- OU421_03135: 30S ribosomal protein S8 [K02994]
- OU421_12820: 30S ribosomal protein S9 [K02996]
- rpsJ (OU421_09100): 30S ribosomal protein S10 [K02946]
- OU421_12840: 30S ribosomal protein S11 [K02948]
- OU421_07520: 30S ribosomal protein S12 [K02950]
- OU421_12850: 30S ribosomal protein S13 [K02952]
- OU421_03140: 30S ribosomal protein S14 [K02954]
- OU421_00180: 30S ribosomal protein S15 [K02956]
- OU421_03165: 30S ribosomal protein S17 [K02961]
- OU421_03190: 30S ribosomal protein S19 [K02965]
- rpl4p (OU421_03205): 50S ribosomal protein L4 [K02930]
- rpl7ae (OU421_09140): 50S ribosomal protein L7Ae [K02936]
- OU421_02925: 50S ribosomal protein L16 [K02866]
- OU421_01850: 50S ribosomal protein L15e [K02877]
- OU421_12830: 50S ribosomal protein L18e [K02883]
- rpl18a (OU421_09810): 50S ribosomal protein L18Ae [K02944]
- OU421_03120: 50S ribosomal protein L19e [K02885]
- OU421_09780: 50S ribosomal protein L21e [K02889]
- OU421_09150: 50S ribosomal protein L24e [K02896]
- OU421_10280: 50S ribosomal protein L30e [K02908]
- OU421_09820: 50S ribosomal protein L31e [K02910]
- OU421_03125: 50S ribosomal protein L32e [K02912]
- OU421_05725: 50S ribosomal protein L37e [K02922]
- OU421_01825: 50S ribosomal protein L37ae [K02921]
- OU421_09825: 50S ribosomal protein L39e [K02924]
- OU421_07740: 50S ribosomal protein L40e [K02927]
- OU421_10150: 50S ribosomal protein L44e [K02929]
- OU421_04265: 50S ribosomal protein L1 [K02863]
- OU421_03195: 50S ribosomal protein L2 [K02886]
- OU421_03210: 50S ribosomal protein L3 [K02906]
- OU421_03145: 50S ribosomal protein L5 [K02931]
- OU421_03130: 50S ribosomal protein L6 [K02933]
- OU421_04260: 50S ribosomal protein L10 [K02864]
- OU421_04270: 50S ribosomal protein L11 [K02867]
- rpl12p (OU421_04255): 50S ribosomal protein P1 [K02869]
- OU421_12825: 50S ribosomal protein L13 [K02871]
- OU421_03160: 50S ribosomal protein L14 [K02874]
- OU421_03100: uL15 family ribosomal protein [K02876]
- OU421_03115: 50S ribosomal protein L18 [K02881]
- OU421_03185: 50S ribosomal protein L22 [K02890]
- OU421_03200: 50S ribosomal protein L23 [K02892]
- rplX (OU421_03155): 50S ribosomal protein L24 [K02895]
- rpmC (OU421_03175): 50S ribosomal protein L29 [K02904]
- OU421_03105: 50S ribosomal protein L30 [K02907]

This pathway is Ribosome - Methanogenium organophilum.
KEGG pathway mou03010
Class: Genetic Information Processing > Translation
